AGORA2 Bacteroides thetaiotaomicron ERR2221274: Fatty acid synthesis
Organism: Bacteroides thetaiotaomicron ERR2221274
110 reactions and 15 genes.

1. 10-methyl-trans-undec-2-enoyl-ACPNAD+ oxidoreductase (A-specific), EC 1.3.1.9
   10-methyl-trans-undec-2-enoyl-ACP + proton + Nicotinamide adenine dinucleotide - reduced => 10-methyl-undecanoyl-ACP + Nicotinamide adenine dinucleotide  (cytosol)
   Genes: ERR2221274.contigs.RAST.CDS.2919

2. 10-methyl-undecanoyl-ACPmalonyl-[acyl-carrier-protein] C-acyltransferase (decarboxylating), EC 2.3.1.41
   10-methyl-undecanoyl-ACP + proton + Malonyl-[acyl-carrier protein] => 12-methyl-3-oxo-tridecanoyl-ACP + acyl carrier protein + Carbon dioxide  (cytosol)
   Genes: (ERR2221274.contigs.RAST.CDS.4349 or ERR2221274.contigs.RAST.CDS.4561 or ERR2221274.contigs.RAST.CDS.559) and ERR2221274.contigs.RAST.CDS.3301

3. 12-methyl-3-oxo-tridecanoyl-ACPNADP+ oxidoreductase, EC 1.1.1.100
   12-methyl-3-oxo-tridecanoyl-ACP + proton + Nicotinamide adenine dinucleotide phosphate - reduced <=> 12-methyl-3-hydroxy-tridecanoyl-ACP + Nicotinamide adenine dinucleotide phosphate  (cytosol)
   Genes: ERR2221274.contigs.RAST.CDS.558 or ERR2221274.contigs.RAST.CDS.3913 or ERR2221274.contigs.RAST.CDS.3132 or ERR2221274.contigs.RAST.CDS.555

4. Fatty-acyl-ACP synthase (n-C14:0ACP), reversed
   acyl carrier protein + Carbon dioxide + Water + Myristoyl-ACP (n-C14:0ACP) + 2 Nicotinamide adenine dinucleotide phosphate => Dodecanoyl-ACP (n-C12:0ACP) + 3 proton + Malonyl-[acyl-carrier protein] + 2 Nicotinamide adenine dinucleotide phosphate - reduced  (cytosol)

5. 3-oxoacyl-[acyl-carrier-protein] synthase (n-C14:0), EC 2.3.1.41
   Dodecanoyl-ACP (n-C12:0ACP) + proton + Malonyl-[acyl-carrier protein] => 3-Oxotetradecanoyl-[acyl-carrier protein] + acyl carrier protein + Carbon dioxide  (cytosol)
   Genes: ERR2221274.contigs.RAST.CDS.3301 and (ERR2221274.contigs.RAST.CDS.4349 or ERR2221274.contigs.RAST.CDS.4561 or ERR2221274.contigs.RAST.CDS.559)

6. 3-oxoacyl-[acyl-carrier-protein] reductase (n-C14:0), EC 1.1.1.100
   3-Oxotetradecanoyl-[acyl-carrier protein] + proton + Nicotinamide adenine dinucleotide phosphate - reduced <=> (R)-3-Hydroxytetradecanoyl-[acyl-carrier protein] + Nicotinamide adenine dinucleotide phosphate  (cytosol)
   Genes: ERR2221274.contigs.RAST.CDS.558 or ERR2221274.contigs.RAST.CDS.3913 or ERR2221274.contigs.RAST.CDS.3132 or ERR2221274.contigs.RAST.CDS.555

7. 3-hydroxyacyl-[acyl-carrier-protein] dehydratase (n-C14:0), EC 4.2.1.59
   (R)-3-Hydroxytetradecanoyl-[acyl-carrier protein] => Water + trans-Tetradec-2-enoyl-[acyl-carrier protein]  (cytosol)

8. enoyl-[acyl-carrier-protein] reductase (NADH) (n-C14:0), EC 1.3.1.9
   proton + Nicotinamide adenine dinucleotide - reduced + trans-Tetradec-2-enoyl-[acyl-carrier protein] => Myristoyl-ACP (n-C14:0ACP) + Nicotinamide adenine dinucleotide  (cytosol)
   Genes: ERR2221274.contigs.RAST.CDS.2919

9. 3-oxoacyl-[acyl-carrier-protein] synthase (n-C16:0), EC 2.3.1.41
   proton + Malonyl-[acyl-carrier protein] + Myristoyl-ACP (n-C14:0ACP) => 3-Oxohexadecanoyl-[acyl-carrier protein] + acyl carrier protein + Carbon dioxide  (cytosol)
   Genes: (ERR2221274.contigs.RAST.CDS.559 or ERR2221274.contigs.RAST.CDS.4561 or ERR2221274.contigs.RAST.CDS.4349) and ERR2221274.contigs.RAST.CDS.3301

10. 3-oxoacyl-[acyl-carrier-protein] reductase (n-C16:0), EC 1.1.1.100
   3-Oxohexadecanoyl-[acyl-carrier protein] + proton + Nicotinamide adenine dinucleotide phosphate - reduced <=> R-3-hydroxypalmitoyl-[acyl-carrier protein] + Nicotinamide adenine dinucleotide phosphate  (cytosol)
   Genes: ERR2221274.contigs.RAST.CDS.555 or ERR2221274.contigs.RAST.CDS.3132 or ERR2221274.contigs.RAST.CDS.3913 or ERR2221274.contigs.RAST.CDS.558

11. 3-hydroxyacyl-[acyl-carrier-protein] dehydratase (n-C16:0), EC 4.2.1.59
   R-3-hydroxypalmitoyl-[acyl-carrier protein] => Water + trans-Hexadec-2-enoyl-[acyl-carrier protein]  (cytosol)

12. enoyl-[acyl-carrier-protein] reductase (NADH) (n-C16:0), EC 1.3.1.9
   proton + Nicotinamide adenine dinucleotide - reduced + trans-Hexadec-2-enoyl-[acyl-carrier protein] => Nicotinamide adenine dinucleotide + Palmitoyl-ACP (n-C16:0ACP)  (cytosol)
   Genes: ERR2221274.contigs.RAST.CDS.2919

13. 3-oxoacyl-[acyl-carrier-protein] synthase (n-C18:0), EC 2.3.1.41
   proton + Malonyl-[acyl-carrier protein] + Palmitoyl-ACP (n-C16:0ACP) => 3-Oxooctadecanoyl-[acyl-carrier protein] + acyl carrier protein + Carbon dioxide  (cytosol)
   Genes: ERR2221274.contigs.RAST.CDS.3301 and (ERR2221274.contigs.RAST.CDS.4349 or ERR2221274.contigs.RAST.CDS.559 or ERR2221274.contigs.RAST.CDS.4561)

14. 3-oxoacyl-[acyl-carrier-protein] reductase (n-C18:0), EC 1.1.1.100
   3-Oxooctadecanoyl-[acyl-carrier protein] + proton + Nicotinamide adenine dinucleotide phosphate - reduced <=> (R)-3-Hydroxyoctadecanoyl-[acyl-carrier protein] + Nicotinamide adenine dinucleotide phosphate  (cytosol)
   Genes: ERR2221274.contigs.RAST.CDS.555 or ERR2221274.contigs.RAST.CDS.558 or ERR2221274.contigs.RAST.CDS.3913 or ERR2221274.contigs.RAST.CDS.3132

15. 3-hydroxyacyl-[acyl-carrier-protein] dehydratase (n-C18:0), EC 4.2.1.59
   (R)-3-Hydroxyoctadecanoyl-[acyl-carrier protein] => Water + trans-octadec-2-enoyl-[acyl-carrier protein]  (cytosol)

16. enoyl-[acyl-carrier-protein] reductase (NADH) (n-C18:0), EC 1.3.1.9
   proton + Nicotinamide adenine dinucleotide - reduced + trans-octadec-2-enoyl-[acyl-carrier protein] => Nicotinamide adenine dinucleotide + Octadecanoyl-ACP (n-C18:0ACP)  (cytosol)
   Genes: ERR2221274.contigs.RAST.CDS.2919

17. 3-oxoacyl-[acyl-carrier-protein] synthase (n-C10:0), EC 2.3.1.41
   proton + Malonyl-[acyl-carrier protein] + Octanoyl-ACP (n-C8:0ACP) => 3-Oxodecanoyl-[acyl-carrier protein] + acyl carrier protein + Carbon dioxide  (cytosol)
   Genes: (ERR2221274.contigs.RAST.CDS.4349 or ERR2221274.contigs.RAST.CDS.4561 or ERR2221274.contigs.RAST.CDS.559) and ERR2221274.contigs.RAST.CDS.3301

18. 3-oxoacyl-[acyl-carrier-protein] reductase (n-C10:0), EC 1.1.1.100
   3-Oxodecanoyl-[acyl-carrier protein] + proton + Nicotinamide adenine dinucleotide phosphate - reduced <=> (R)-3-Hydroxydecanoyl-[acyl-carrier protein] + Nicotinamide adenine dinucleotide phosphate  (cytosol)
   Genes: ERR2221274.contigs.RAST.CDS.555 or ERR2221274.contigs.RAST.CDS.3913 or ERR2221274.contigs.RAST.CDS.558 or ERR2221274.contigs.RAST.CDS.3132

19. 3-hydroxyacyl-[acyl-carrier-protein] dehydratase (n-C10:0), EC 4.2.1.59
   (R)-3-Hydroxydecanoyl-[acyl-carrier protein] => Water + trans-Dec-2-enoyl-[acyl-carrier protein]  (cytosol)

20. enoyl-[acyl-carrier-protein] reductase (NADH) (n-C10:0), EC 1.3.1.9
   proton + Nicotinamide adenine dinucleotide - reduced + trans-Dec-2-enoyl-[acyl-carrier protein] => Decanoyl-ACP (n-C10:0ACP) + Nicotinamide adenine dinucleotide  (cytosol)
   Genes: ERR2221274.contigs.RAST.CDS.2919

21. 3-oxoacyl-[acyl-carrier-protein] synthase (n-C12:0), EC 2.3.1.41
   Decanoyl-ACP (n-C10:0ACP) + proton + Malonyl-[acyl-carrier protein] => 3-Oxododecanoyl-[acyl-carrier protein] + acyl carrier protein + Carbon dioxide  (cytosol)
   Genes: (ERR2221274.contigs.RAST.CDS.4349 or ERR2221274.contigs.RAST.CDS.4561 or ERR2221274.contigs.RAST.CDS.559) and ERR2221274.contigs.RAST.CDS.3301

22. 3-oxoacyl-[acyl-carrier-protein] reductase (n-C12:0), EC 1.1.1.100
   3-Oxododecanoyl-[acyl-carrier protein] + proton + Nicotinamide adenine dinucleotide phosphate - reduced <=> (R)-3-Hydroxydodecanoyl-[acyl-carrier protein] + Nicotinamide adenine dinucleotide phosphate  (cytosol)
   Genes: ERR2221274.contigs.RAST.CDS.3132 or ERR2221274.contigs.RAST.CDS.558 or ERR2221274.contigs.RAST.CDS.3913 or ERR2221274.contigs.RAST.CDS.555

23. 3-hydroxyacyl-[acyl-carrier-protein] dehydratase (n-C12:0), EC 4.2.1.59
   (R)-3-Hydroxydodecanoyl-[acyl-carrier protein] => Water + trans-Dodec-2-enoyl-[acyl-carrier protein]  (cytosol)

24. enoyl-[acyl-carrier-protein] reductase (NADH) (n-C12:0), EC 1.3.1.9
   proton + Nicotinamide adenine dinucleotide - reduced + trans-Dodec-2-enoyl-[acyl-carrier protein] => Dodecanoyl-ACP (n-C12:0ACP) + Nicotinamide adenine dinucleotide  (cytosol)
   Genes: ERR2221274.contigs.RAST.CDS.2919

25. 10-methyl-dodecanoyl-ACPmalonyl-[acyl-carrier-protein] C-acyltransferase (decarboxylating), EC 2.3.1.41
   10-methyl-dodecanoyl-ACP + proton + Malonyl-[acyl-carrier protein] => 12-methyl-3-oxo-tetra-decanoyl-ACP + acyl carrier protein + Carbon dioxide  (cytosol)
   Genes: (ERR2221274.contigs.RAST.CDS.4561 or ERR2221274.contigs.RAST.CDS.559 or ERR2221274.contigs.RAST.CDS.4349) and ERR2221274.contigs.RAST.CDS.3301

26. 12-methyl-3-oxo-tetra-decanoyl-ACPNADP+ oxidoreductase, EC 1.1.1.100
   12-methyl-3-oxo-tetra-decanoyl-ACP + proton + Nicotinamide adenine dinucleotide phosphate - reduced <=> 12-methyl-3-hydroxy-tetra-decanoyl-ACP + Nicotinamide adenine dinucleotide phosphate  (cytosol)
   Genes: ERR2221274.contigs.RAST.CDS.555 or ERR2221274.contigs.RAST.CDS.558 or ERR2221274.contigs.RAST.CDS.3913 or ERR2221274.contigs.RAST.CDS.3132

27. 12-methyl-3-hydroxy-tetra-decanoyl-ACP hydro-lyase, EC 4.2.1.59
   12-methyl-3-hydroxy-tetra-decanoyl-ACP => 12-methyl-trans-tetra-dec-2-enoyl-ACP + Water  (cytosol)

28. 12-methyl-trans-tetra-dec-2-enoyl-ACPNAD+ oxidoreductase (A-specific), EC 1.3.1.9
   12-methyl-trans-tetra-dec-2-enoyl-ACP + proton + Nicotinamide adenine dinucleotide - reduced => 12-methyl-tetra-decanoyl-ACP + Nicotinamide adenine dinucleotide  (cytosol)
   Genes: ERR2221274.contigs.RAST.CDS.2919

29. 12-methyl-tetra-decanoyl-ACPmalonyl-[acyl-carrier-protein] C-acyltransferase (decarboxylating), EC 2.3.1.41
   12-methyl-tetra-decanoyl-ACP + proton + Malonyl-[acyl-carrier protein] => 14-methyl-3-oxo-hexa-decanoyl-ACP + acyl carrier protein + Carbon dioxide  (cytosol)
   Genes: (ERR2221274.contigs.RAST.CDS.559 or ERR2221274.contigs.RAST.CDS.4561 or ERR2221274.contigs.RAST.CDS.4349) and ERR2221274.contigs.RAST.CDS.3301

30. 14-methyl-3-oxo-hexa-decanoyl-ACPNADP+ oxidoreductase, EC 1.1.1.100
   14-methyl-3-oxo-hexa-decanoyl-ACP + proton + Nicotinamide adenine dinucleotide phosphate - reduced <=> 14-methyl-3-hydroxy-hexa-decanoyl-ACP + Nicotinamide adenine dinucleotide phosphate  (cytosol)
   Genes: ERR2221274.contigs.RAST.CDS.3913 or ERR2221274.contigs.RAST.CDS.558 or ERR2221274.contigs.RAST.CDS.3132 or ERR2221274.contigs.RAST.CDS.555

31. 14-methyl-3-hydroxy-hexa-decanoyl-ACP hydro-lyase, EC 4.2.1.59
   14-methyl-3-hydroxy-hexa-decanoyl-ACP => 14-methyl-trans-hexa-dec-2-enoyl-ACP + Water  (cytosol)

32. 14-methyl-trans-hexa-dec-2-enoyl-ACPNAD+ oxidoreductase (A-specific), EC 1.3.1.9
   14-methyl-trans-hexa-dec-2-enoyl-ACP + proton + Nicotinamide adenine dinucleotide - reduced => 14-methyl-hexa-decanoyl-ACP + Nicotinamide adenine dinucleotide  (cytosol)
   Genes: ERR2221274.contigs.RAST.CDS.2919

33. 11-methyl-dodecanoyl-ACPmalonyl-[acyl-carrier-protein] C-acyltransferase (decarboxylating), EC 2.3.1.41
   11-methyl-dodecanoyl-ACP + proton + Malonyl-[acyl-carrier protein] => 13-methyl-3-oxo-tetra-decanoyl-ACP + acyl carrier protein + Carbon dioxide  (cytosol)
   Genes: (ERR2221274.contigs.RAST.CDS.4349 or ERR2221274.contigs.RAST.CDS.4561 or ERR2221274.contigs.RAST.CDS.559) and ERR2221274.contigs.RAST.CDS.3301

34. 13-methyl-3-oxo-tetra-decanoyl-ACPNADP+ oxidoreductase, EC 1.1.1.100
   13-methyl-3-oxo-tetra-decanoyl-ACP + proton + Nicotinamide adenine dinucleotide phosphate - reduced <=> 13-methyl-3-hydroxy-tetra-decanoyl-ACP + Nicotinamide adenine dinucleotide phosphate  (cytosol)
   Genes: ERR2221274.contigs.RAST.CDS.555 or ERR2221274.contigs.RAST.CDS.558 or ERR2221274.contigs.RAST.CDS.3913 or ERR2221274.contigs.RAST.CDS.3132

35. 13-methyl-3-hydroxy-tetra-decanoyl-ACP hydro-lyase, EC 4.2.1.59
   13-methyl-3-hydroxy-tetra-decanoyl-ACP => 13-methyl-trans-tetra-dec-2-enoyl-ACP + Water  (cytosol)

36. 13-methyl-trans-tetra-dec-2-enoyl-ACPNAD+ oxidoreductase (A-specific), EC 1.3.1.9
   13-methyl-trans-tetra-dec-2-enoyl-ACP + proton + Nicotinamide adenine dinucleotide - reduced => 13-methyl-tetra-decanoyl-ACP + Nicotinamide adenine dinucleotide  (cytosol)
   Genes: ERR2221274.contigs.RAST.CDS.2919

37. 13-methyl-tetra-decanoyl-ACPmalonyl-[acyl-carrier-protein] C-acyltransferase (decarboxylating), EC 2.3.1.41
   13-methyl-tetra-decanoyl-ACP + proton + Malonyl-[acyl-carrier protein] => 15-methyl-3-oxo-hexa-decanoyl-ACP + acyl carrier protein + Carbon dioxide  (cytosol)
   Genes: ERR2221274.contigs.RAST.CDS.3301 and (ERR2221274.contigs.RAST.CDS.4349 or ERR2221274.contigs.RAST.CDS.559 or ERR2221274.contigs.RAST.CDS.4561)

38. 15-methyl-3-oxo-hexa-decanoyl-ACPNADP+ oxidoreductase, EC 1.1.1.100
   15-methyl-3-oxo-hexa-decanoyl-ACP + proton + Nicotinamide adenine dinucleotide phosphate - reduced <=> 15-methyl-3-hydroxy-hexa-decanoyl-ACP + Nicotinamide adenine dinucleotide phosphate  (cytosol)
   Genes: ERR2221274.contigs.RAST.CDS.555 or ERR2221274.contigs.RAST.CDS.3913 or ERR2221274.contigs.RAST.CDS.558 or ERR2221274.contigs.RAST.CDS.3132

39. 15-methyl-3-hydroxy-hexa-decanoyl-ACP hydro-lyase, EC 4.2.1.59
   15-methyl-3-hydroxy-hexa-decanoyl-ACP => 15-methyl-trans-hexa-dec-2-enoyl-ACP + Water  (cytosol)

40. 15-methyl-trans-hexa-dec-2-enoyl-ACPNAD+ oxidoreductase (A-specific), EC 1.3.1.9
   15-methyl-trans-hexa-dec-2-enoyl-ACP + proton + Nicotinamide adenine dinucleotide - reduced => 15-methyl-hexa-decanoyl-ACP + Nicotinamide adenine dinucleotide  (cytosol)
   Genes: ERR2221274.contigs.RAST.CDS.2919

41. 12-methyl-tridecanoyl-ACPmalonyl-[acyl-carrier-protein] C-acyltransferase (decarboxylating), EC 2.3.1.41
   12-methyl-tridecanoyl-ACP + proton + Malonyl-[acyl-carrier protein] => 14-methyl-3-oxo-pentadecanoyl-ACP + acyl carrier protein + Carbon dioxide  (cytosol)
   Genes: ERR2221274.contigs.RAST.CDS.3301 and (ERR2221274.contigs.RAST.CDS.4349 or ERR2221274.contigs.RAST.CDS.4561 or ERR2221274.contigs.RAST.CDS.559)

42. 14-methyl-3-oxo-pentadecanoyl-ACPNADP+ oxidoreductase, EC 1.1.1.100
   14-methyl-3-oxo-pentadecanoyl-ACP + proton + Nicotinamide adenine dinucleotide phosphate - reduced <=> 14-methyl-3-hydroxy-pentadecanoyl-ACP + Nicotinamide adenine dinucleotide phosphate  (cytosol)
   Genes: ERR2221274.contigs.RAST.CDS.555 or ERR2221274.contigs.RAST.CDS.3913 or ERR2221274.contigs.RAST.CDS.558 or ERR2221274.contigs.RAST.CDS.3132

43. 2-methylpropionyl-ACPmalonyl-[acyl-carrier-protein] C-acyltransferase (decarboxylating), EC 2.3.1.41
   2-methylpropionyl-ACP,isobutyryl-ACP + proton + Malonyl-[acyl-carrier protein] => 4-methyl-3-oxo-pentanoyl-ACP + acyl carrier protein + Carbon dioxide  (cytosol)
   Genes: ERR2221274.contigs.RAST.CDS.3301 and (ERR2221274.contigs.RAST.CDS.559 or ERR2221274.contigs.RAST.CDS.4561 or ERR2221274.contigs.RAST.CDS.4349)

44. 4-methyl-3-oxo-pentanoyl-ACPNADP+ oxidoreductase, EC 1.1.1.100
   4-methyl-3-oxo-pentanoyl-ACP + proton + Nicotinamide adenine dinucleotide phosphate - reduced <=> 4-methyl-3-hydroxy-pentanoyl-ACP + Nicotinamide adenine dinucleotide phosphate  (cytosol)
   Genes: ERR2221274.contigs.RAST.CDS.558 or ERR2221274.contigs.RAST.CDS.3913 or ERR2221274.contigs.RAST.CDS.3132 or ERR2221274.contigs.RAST.CDS.555

45. 3-methylbutanoyl-ACPmalonyl-[acyl-carrier-protein] C-acyltransferase (decarboxylating), EC 2.3.1.41
   3-methylbutanoyl-ACP,isovaleryl-ACP + proton + Malonyl-[acyl-carrier protein] => 5-methyl-3-oxo-hexanoyl-ACP + acyl carrier protein + Carbon dioxide  (cytosol)
   Genes: ERR2221274.contigs.RAST.CDS.3301 and (ERR2221274.contigs.RAST.CDS.4561 or ERR2221274.contigs.RAST.CDS.559 or ERR2221274.contigs.RAST.CDS.4349)

46. 5-methyl-3-oxo-hexanoyl-ACPNADP+ oxidoreductase, EC 1.1.1.100
   5-methyl-3-oxo-hexanoyl-ACP + proton + Nicotinamide adenine dinucleotide phosphate - reduced <=> 5-methyl-3-hydroxy-hexanoyl-ACP + Nicotinamide adenine dinucleotide phosphate  (cytosol)
   Genes: ERR2221274.contigs.RAST.CDS.555 or ERR2221274.contigs.RAST.CDS.558 or ERR2221274.contigs.RAST.CDS.3913 or ERR2221274.contigs.RAST.CDS.3132

47. 5-methyl-3-hydroxy-hexanoyl-ACP hydro-lyase, EC 4.2.1.59
   5-methyl-3-hydroxy-hexanoyl-ACP => 5-methyl-trans-hex-2-enoyl-ACP + Water  (cytosol)

48. 5-methyl-trans-hex-2-enoyl-ACPNAD+ oxidoreductase (A-specific), EC 1.3.1.9
   5-methyl-trans-hex-2-enoyl-ACP + proton + Nicotinamide adenine dinucleotide - reduced => 5-methyl-hexanoyl-ACP + Nicotinamide adenine dinucleotide  (cytosol)
   Genes: ERR2221274.contigs.RAST.CDS.2919

49. 5-methyl-hexanoyl-ACPmalonyl-[acyl-carrier-protein] C-acyltransferase (decarboxylating), EC 2.3.1.41
   5-methyl-hexanoyl-ACP + proton + Malonyl-[acyl-carrier protein] => 7-methyl-3-oxo-octanoyl-ACP + acyl carrier protein + Carbon dioxide  (cytosol)
   Genes: (ERR2221274.contigs.RAST.CDS.4349 or ERR2221274.contigs.RAST.CDS.559 or ERR2221274.contigs.RAST.CDS.4561) and ERR2221274.contigs.RAST.CDS.3301

50. 7-methyl-3-oxo-octanoyl-ACPNADP+ oxidoreductase, EC 1.1.1.100
   7-methyl-3-oxo-octanoyl-ACP + proton + Nicotinamide adenine dinucleotide phosphate - reduced <=> 7-methyl-3-hydroxy-octanoyl-ACP + Nicotinamide adenine dinucleotide phosphate  (cytosol)
   Genes: ERR2221274.contigs.RAST.CDS.3132 or ERR2221274.contigs.RAST.CDS.558 or ERR2221274.contigs.RAST.CDS.3913 or ERR2221274.contigs.RAST.CDS.555

51. 7-methyl-3-hydroxy-octanoyl-ACP hydro-lyase, EC 4.2.1.59
   7-methyl-3-hydroxy-octanoyl-ACP => 7-methyl-trans-oct-2-enoyl-ACP + Water  (cytosol)

52. 7-methyl-trans-oct-2-enoyl-ACPNAD+ oxidoreductase (A-specific), EC 1.3.1.9
   7-methyl-trans-oct-2-enoyl-ACP + proton + Nicotinamide adenine dinucleotide - reduced => 7-methyl-octanoyl-ACP + Nicotinamide adenine dinucleotide  (cytosol)
   Genes: ERR2221274.contigs.RAST.CDS.2919

53. 7-methyl-octanoyl-ACPmalonyl-[acyl-carrier-protein] C-acyltransferase (decarboxylating), EC 2.3.1.41
   7-methyl-octanoyl-ACP + proton + Malonyl-[acyl-carrier protein] => 9-methyl-3-oxo-decanoyl-ACP + acyl carrier protein + Carbon dioxide  (cytosol)
   Genes: (ERR2221274.contigs.RAST.CDS.4561 or ERR2221274.contigs.RAST.CDS.559 or ERR2221274.contigs.RAST.CDS.4349) and ERR2221274.contigs.RAST.CDS.3301

54. 9-methyl-3-oxo-decanoyl-ACPNADP+ oxidoreductase, EC 1.1.1.100
   9-methyl-3-oxo-decanoyl-ACP + proton + Nicotinamide adenine dinucleotide phosphate - reduced <=> 9-methyl-3-hydroxy-decanoyl-ACP + Nicotinamide adenine dinucleotide phosphate  (cytosol)
   Genes: ERR2221274.contigs.RAST.CDS.558 or ERR2221274.contigs.RAST.CDS.3913 or ERR2221274.contigs.RAST.CDS.3132 or ERR2221274.contigs.RAST.CDS.555

55. 9-methyl-3-hydroxy-decanoyl-ACP hydro-lyase, EC 4.2.1.59
   9-methyl-3-hydroxy-decanoyl-ACP => 9-methyl-trans-dec-2-enoyl-ACP + Water  (cytosol)

56. 9-methyl-trans-dec-2-enoyl-ACPNAD+ oxidoreductase (A-specific), EC 1.3.1.9
   9-methyl-trans-dec-2-enoyl-ACP + proton + Nicotinamide adenine dinucleotide - reduced => 9-methyl-decanoyl-ACP + Nicotinamide adenine dinucleotide  (cytosol)
   Genes: ERR2221274.contigs.RAST.CDS.2919

57. 9-methyl-decanoyl-ACPmalonyl-[acyl-carrier-protein] C-acyltransferase (decarboxylating), EC 2.3.1.41
   9-methyl-decanoyl-ACP + proton + Malonyl-[acyl-carrier protein] => 11-methyl-3-oxo-dodecanoyl-ACP + acyl carrier protein + Carbon dioxide  (cytosol)
   Genes: (ERR2221274.contigs.RAST.CDS.559 or ERR2221274.contigs.RAST.CDS.4561 or ERR2221274.contigs.RAST.CDS.4349) and ERR2221274.contigs.RAST.CDS.3301

58. 11-methyl-3-oxo-dodecanoyl-ACPNADP+ oxidoreductase, EC 1.1.1.100
   11-methyl-3-oxo-dodecanoyl-ACP + proton + Nicotinamide adenine dinucleotide phosphate - reduced <=> 11-methyl-3-hydroxy-dodecanoyl-ACP + Nicotinamide adenine dinucleotide phosphate  (cytosol)
   Genes: ERR2221274.contigs.RAST.CDS.3913 or ERR2221274.contigs.RAST.CDS.558 or ERR2221274.contigs.RAST.CDS.3132 or ERR2221274.contigs.RAST.CDS.555

59. 11-methyl-3-hydroxy-dodecanoyl-ACP hydro-lyase, EC 4.2.1.59
   11-methyl-3-hydroxy-dodecanoyl-ACP => 11-methyl-trans-dodec-2-enoyl-ACP + Water  (cytosol)

60. 11-methyl-trans-dodec-2-enoyl-ACPNAD+ oxidoreductase (A-specific), EC 1.3.1.9
   11-methyl-trans-dodec-2-enoyl-ACP + proton + Nicotinamide adenine dinucleotide - reduced => 11-methyl-dodecanoyl-ACP + Nicotinamide adenine dinucleotide  (cytosol)
   Genes: ERR2221274.contigs.RAST.CDS.2919

61. 4-methyl-3-oxo-hexanoyl-ACPmalonyl-[acyl-carrier-protein] C-acyltransferase (decarboxylating), EC 2.3.1.41
   2-methylbutanoyl-ACP,2-methylbutyryl-ACP + proton + Malonyl-[acyl-carrier protein] => 4-methyl-3-oxo-hexanoyl-ACP + acyl carrier protein + Carbon dioxide  (cytosol)
   Genes: (ERR2221274.contigs.RAST.CDS.4561 or ERR2221274.contigs.RAST.CDS.559 or ERR2221274.contigs.RAST.CDS.4349) and ERR2221274.contigs.RAST.CDS.3301

62. 4-methyl-3-oxo-hexanoyl-ACPNADP+ oxidoreductase, EC 1.1.1.100
   4-methyl-3-oxo-hexanoyl-ACP + proton + Nicotinamide adenine dinucleotide phosphate - reduced <=> 4-methyl-3-hydroxy-hexanoyl-ACP + Nicotinamide adenine dinucleotide phosphate  (cytosol)
   Genes: ERR2221274.contigs.RAST.CDS.558 or ERR2221274.contigs.RAST.CDS.3913 or ERR2221274.contigs.RAST.CDS.3132 or ERR2221274.contigs.RAST.CDS.555

63. 4-methyl-3-hydroxy-hexanoyl-ACP hydro-lyase, EC 4.2.1.59
   4-methyl-3-hydroxy-hexanoyl-ACP => 4-methyl-trans-hex-2-enoyl-ACP + Water  (cytosol)

64. 4-methyl-trans-hex-2-enoyl-ACPNAD+ oxidoreductase (A-specific), EC 1.3.1.9
   4-methyl-trans-hex-2-enoyl-ACP + proton + Nicotinamide adenine dinucleotide - reduced => 4-methyl-hexanoyl-ACP + Nicotinamide adenine dinucleotide  (cytosol)
   Genes: ERR2221274.contigs.RAST.CDS.2919

65. 4-methyl-hexanoyl-ACPmalonyl-[acyl-carrier-protein] C-acyltransferase (decarboxylating), EC 2.3.1.41
   4-methyl-hexanoyl-ACP + proton + Malonyl-[acyl-carrier protein] => 6-methyl-3-oxo-octanoyl-ACP + acyl carrier protein + Carbon dioxide  (cytosol)
   Genes: ERR2221274.contigs.RAST.CDS.3301 and (ERR2221274.contigs.RAST.CDS.4349 or ERR2221274.contigs.RAST.CDS.4561 or ERR2221274.contigs.RAST.CDS.559)

66. 6-methyl-3-oxo-octanoyl-ACPNADP+ oxidoreductase, EC 1.1.1.100
   6-methyl-3-oxo-octanoyl-ACP + proton + Nicotinamide adenine dinucleotide phosphate - reduced <=> 6-methyl-3-hydroxy-octanoyl-ACP + Nicotinamide adenine dinucleotide phosphate  (cytosol)
   Genes: ERR2221274.contigs.RAST.CDS.555 or ERR2221274.contigs.RAST.CDS.3913 or ERR2221274.contigs.RAST.CDS.558 or ERR2221274.contigs.RAST.CDS.3132

67. 6-methyl-3-hydroxy-octanoyl-ACP hydro-lyase, EC 4.2.1.59
   6-methyl-3-hydroxy-octanoyl-ACP => 6-methyl-trans-oct-2-enoyl-ACP + Water  (cytosol)

68. 6-methyl-trans-oct-2-enoyl-ACPNAD+ oxidoreductase (A-specific), EC 1.3.1.9
   6-methyl-trans-oct-2-enoyl-ACP + proton + Nicotinamide adenine dinucleotide - reduced => 6-methyl-octanoyl-ACP + Nicotinamide adenine dinucleotide  (cytosol)
   Genes: ERR2221274.contigs.RAST.CDS.2919

69. 6-methyl-octanoyl-ACPmalonyl-[acyl-carrier-protein] C-acyltransferase (decarboxylating), EC 2.3.1.41
   6-methyl-octanoyl-ACP + proton + Malonyl-[acyl-carrier protein] => 8-methyl-3-oxo-decanoyl-ACP + acyl carrier protein + Carbon dioxide  (cytosol)
   Genes: (ERR2221274.contigs.RAST.CDS.4349 or ERR2221274.contigs.RAST.CDS.559 or ERR2221274.contigs.RAST.CDS.4561) and ERR2221274.contigs.RAST.CDS.3301

70. 8-methyl-3-oxo-decanoyl-ACPNADP+ oxidoreductase, EC 1.1.1.100
   8-methyl-3-oxo-decanoyl-ACP + proton + Nicotinamide adenine dinucleotide phosphate - reduced <=> 8-methyl-3-hydroxy-decanoyl-ACP + Nicotinamide adenine dinucleotide phosphate  (cytosol)
   Genes: ERR2221274.contigs.RAST.CDS.555 or ERR2221274.contigs.RAST.CDS.3913 or ERR2221274.contigs.RAST.CDS.558 or ERR2221274.contigs.RAST.CDS.3132

71. 8-methyl-3-hydroxy-decanoyl-ACP hydro-lyase, EC 4.2.1.59
   8-methyl-3-hydroxy-decanoyl-ACP => 8-methyl-trans-dec-2-enoyl-ACP + Water  (cytosol)

72. 8-methyl-trans-dec-2-enoyl-ACPNAD+ oxidoreductase (A-specific), EC 1.3.1.9
   8-methyl-trans-dec-2-enoyl-ACP + proton + Nicotinamide adenine dinucleotide - reduced => 8-methyl-decanoyl-ACP + Nicotinamide adenine dinucleotide  (cytosol)
   Genes: ERR2221274.contigs.RAST.CDS.2919

73. 8-methyl-decanoyl-ACPmalonyl-[acyl-carrier-protein] C-acyltransferase (decarboxylating), EC 2.3.1.41
   8-methyl-decanoyl-ACP + proton + Malonyl-[acyl-carrier protein] => 10-methyl-3-oxo-dodecanoyl-ACP + acyl carrier protein + Carbon dioxide  (cytosol)
   Genes: ERR2221274.contigs.RAST.CDS.3301 and (ERR2221274.contigs.RAST.CDS.4349 or ERR2221274.contigs.RAST.CDS.559 or ERR2221274.contigs.RAST.CDS.4561)

74. 10-methyl-3-oxo-dodecanoyl-ACPNADP+ oxidoreductase, EC 1.1.1.100
   10-methyl-3-oxo-dodecanoyl-ACP + proton + Nicotinamide adenine dinucleotide phosphate - reduced <=> 10-methyl-3-hydroxy-dodecanoyl-ACP + Nicotinamide adenine dinucleotide phosphate  (cytosol)
   Genes: ERR2221274.contigs.RAST.CDS.555 or ERR2221274.contigs.RAST.CDS.3132 or ERR2221274.contigs.RAST.CDS.3913 or ERR2221274.contigs.RAST.CDS.558

75. 10-methyl-3-hydroxy-dodecanoyl-ACP hydro-lyase, EC 4.2.1.59
   10-methyl-3-hydroxy-dodecanoyl-ACP => 10-methyl-trans-dodec-2-enoyl-ACP + Water  (cytosol)

76. 10-methyl-trans-dodec-2-enoyl-ACPNAD+ oxidoreductase (A-specific), EC 1.3.1.9
   10-methyl-trans-dodec-2-enoyl-ACP + proton + Nicotinamide adenine dinucleotide - reduced => 10-methyl-dodecanoyl-ACP + Nicotinamide adenine dinucleotide  (cytosol)
   Genes: ERR2221274.contigs.RAST.CDS.2919

77. 4-methyl-pentanoyl-ACPmalonyl-[acyl-carrier-protein] C-acyltransferase (decarboxylating), EC 2.3.1.41
   4-methyl-pentanoyl-ACP + proton + Malonyl-[acyl-carrier protein] => 6-methyl-3-oxo-heptanoyl-ACP + acyl carrier protein + Carbon dioxide  (cytosol)
   Genes: ERR2221274.contigs.RAST.CDS.3301 and (ERR2221274.contigs.RAST.CDS.4561 or ERR2221274.contigs.RAST.CDS.559 or ERR2221274.contigs.RAST.CDS.4349)

78. 6-methyl-3-oxo-heptanoyl-ACPNADP+ oxidoreductase, EC 1.1.1.100
   6-methyl-3-oxo-heptanoyl-ACP + proton + Nicotinamide adenine dinucleotide phosphate - reduced <=> 6-methyl-3-hydroxy-heptanoyl-ACP + Nicotinamide adenine dinucleotide phosphate  (cytosol)
   Genes: ERR2221274.contigs.RAST.CDS.558 or ERR2221274.contigs.RAST.CDS.3913 or ERR2221274.contigs.RAST.CDS.3132 or ERR2221274.contigs.RAST.CDS.555

79. 3-oxoacyl-[acyl-carrier-protein] synthase (n-C6:0), EC 2.3.1.41
   Butyryl-ACP (n-C4:0ACP) + proton + Malonyl-[acyl-carrier protein] => 3-Oxohexanoyl-[acyl-carrier protein] + acyl carrier protein + Carbon dioxide  (cytosol)
   Genes: (ERR2221274.contigs.RAST.CDS.4349 or ERR2221274.contigs.RAST.CDS.4561 or ERR2221274.contigs.RAST.CDS.559) and ERR2221274.contigs.RAST.CDS.3301

80. 3-oxoacyl-[acyl-carrier-protein] reductase (n-C6:0), EC 1.1.1.100
   3-Oxohexanoyl-[acyl-carrier protein] + proton + Nicotinamide adenine dinucleotide phosphate - reduced <=> (R)-3-Hydroxyhexanoyl-[acyl-carrier protein] + Nicotinamide adenine dinucleotide phosphate  (cytosol)
   Genes: ERR2221274.contigs.RAST.CDS.558 or ERR2221274.contigs.RAST.CDS.3913 or ERR2221274.contigs.RAST.CDS.3132 or ERR2221274.contigs.RAST.CDS.555

81. 3-hydroxyacyl-[acyl-carrier-protein] dehydratase (n-C6:0), EC 4.2.1.59
   (R)-3-Hydroxyhexanoyl-[acyl-carrier protein] => Water + trans-Hex-2-enoyl-[acyl-carrier protein]  (cytosol)

82. enoyl-[acyl-carrier-protein] reductase (NADH) (n-C6:0), EC 1.3.1.9
   proton + Nicotinamide adenine dinucleotide - reduced + trans-Hex-2-enoyl-[acyl-carrier protein] => Hexanoyl-ACP (n-C6:0ACP) + Nicotinamide adenine dinucleotide  (cytosol)
   Genes: ERR2221274.contigs.RAST.CDS.2919

83. 3-oxoacyl-[acyl-carrier-protein] synthase (n-C8:0), EC 2.3.1.41
   proton + Hexanoyl-ACP (n-C6:0ACP) + Malonyl-[acyl-carrier protein] => 3-Oxooctanoyl-[acyl-carrier protein] + acyl carrier protein + Carbon dioxide  (cytosol)
   Genes: ERR2221274.contigs.RAST.CDS.3301 and (ERR2221274.contigs.RAST.CDS.4561 or ERR2221274.contigs.RAST.CDS.559 or ERR2221274.contigs.RAST.CDS.4349)

84. 3-oxoacyl-[acyl-carrier-protein] reductase (n-C8:0), EC 1.1.1.100
   3-Oxooctanoyl-[acyl-carrier protein] + proton + Nicotinamide adenine dinucleotide phosphate - reduced <=> (R)-3-Hydroxyoctanoyl-[acyl-carrier protein] + Nicotinamide adenine dinucleotide phosphate  (cytosol)
   Genes: ERR2221274.contigs.RAST.CDS.558 or ERR2221274.contigs.RAST.CDS.3913 or ERR2221274.contigs.RAST.CDS.3132 or ERR2221274.contigs.RAST.CDS.555

85. 3-hydroxyacyl-[acyl-carrier-protein] dehydratase (n-C8:0), EC 4.2.1.59
   (R)-3-Hydroxyoctanoyl-[acyl-carrier protein] => Water + trans-Oct-2-enoyl-[acyl-carrier protein]  (cytosol)

86. enoyl-[acyl-carrier-protein] reductase (NADH) (n-C8:0), EC 1.3.1.9
   proton + Nicotinamide adenine dinucleotide - reduced + trans-Oct-2-enoyl-[acyl-carrier protein] => Nicotinamide adenine dinucleotide + Octanoyl-ACP (n-C8:0ACP)  (cytosol)
   Genes: ERR2221274.contigs.RAST.CDS.2919

87. 6-methyl-heptanoyl-ACPmalonyl-[acyl-carrier-protein] C-acyltransferase (decarboxylating), EC 2.3.1.41
   6-methyl-heptanoyl-ACP + proton + Malonyl-[acyl-carrier protein] => 8-methyl-3-oxo-nonanoyl-ACP + acyl carrier protein + Carbon dioxide  (cytosol)
   Genes: (ERR2221274.contigs.RAST.CDS.4349 or ERR2221274.contigs.RAST.CDS.559 or ERR2221274.contigs.RAST.CDS.4561) and ERR2221274.contigs.RAST.CDS.3301

88. 8-methyl-3-oxo-nonanoyl-ACPNADP+ oxidoreductase, EC 1.1.1.100
   8-methyl-3-oxo-nonanoyl-ACP + proton + Nicotinamide adenine dinucleotide phosphate - reduced <=> 8-methyl-3-hydroxy-nonanoyl-ACP + Nicotinamide adenine dinucleotide phosphate  (cytosol)
   Genes: ERR2221274.contigs.RAST.CDS.3132 or ERR2221274.contigs.RAST.CDS.3913 or ERR2221274.contigs.RAST.CDS.558 or ERR2221274.contigs.RAST.CDS.555

89. 8-methyl-nonanoyl-ACPmalonyl-[acyl-carrier-protein] C-acyltransferase (decarboxylating), EC 2.3.1.41
   8-methyl-nonanoyl-ACP + proton + Malonyl-[acyl-carrier protein] => 10-methyl-3-oxo-undecanoyl-ACP + acyl carrier protein + Carbon dioxide  (cytosol)
   Genes: ERR2221274.contigs.RAST.CDS.3301 and (ERR2221274.contigs.RAST.CDS.4561 or ERR2221274.contigs.RAST.CDS.559 or ERR2221274.contigs.RAST.CDS.4349)

90. 10-methyl-3-oxo-undecanoyl-ACPNADP+ oxidoreductase, EC 1.1.1.100
   10-methyl-3-oxo-undecanoyl-ACP + proton + Nicotinamide adenine dinucleotide phosphate - reduced <=> 10-methyl-3-hydroxy-undecanoyl-ACP + Nicotinamide adenine dinucleotide phosphate  (cytosol)
   Genes: ERR2221274.contigs.RAST.CDS.555 or ERR2221274.contigs.RAST.CDS.3913 or ERR2221274.contigs.RAST.CDS.558 or ERR2221274.contigs.RAST.CDS.3132

91. beta-ketoacyl-ACP synthase, EC 2.3.1.41
   Acetyl-ACP + proton + Malonyl-[acyl-carrier protein] => acyl carrier protein + Acetoacetyl-ACP + Carbon dioxide  (cytosol)
   Genes: (ERR2221274.contigs.RAST.CDS.4349 or ERR2221274.contigs.RAST.CDS.559 or ERR2221274.contigs.RAST.CDS.4561) and ERR2221274.contigs.RAST.CDS.3301

92. 3-oxoacyl-[acyl-carrier-protein] reductase (n-C4:0), EC 1.1.1.100
   Acetoacetyl-ACP + proton + Nicotinamide adenine dinucleotide phosphate - reduced <=> (3R)-3-Hydroxyacyl-[acyl-carrier protein] + Nicotinamide adenine dinucleotide phosphate  (cytosol)
   Genes: ERR2221274.contigs.RAST.CDS.3913 or ERR2221274.contigs.RAST.CDS.558 or ERR2221274.contigs.RAST.CDS.3132 or ERR2221274.contigs.RAST.CDS.555

93. 3-hydroxyacyl-[acyl-carrier-protein] dehydratase (n-C4:0), EC 4.2.1.59
   (3R)-3-Hydroxyacyl-[acyl-carrier protein] => But-2-enoyl-[acyl-carrier protein] + Water  (cytosol)

94. enoyl-[acyl-carrier-protein] reductase (NADH) (n-C4:0), EC 1.3.1.9
   But-2-enoyl-[acyl-carrier protein] + proton + Nicotinamide adenine dinucleotide - reduced => Butyryl-ACP (n-C4:0ACP) + Nicotinamide adenine dinucleotide  (cytosol)
   Genes: ERR2221274.contigs.RAST.CDS.2919

95. 12-methyl-trans-tridec-2-enoyl-ACPNAD+ oxidoreductase (A-specific), EC 1.3.1.9
   12-methyl-trans-tridec-2-enoyl-ACP + proton + Nicotinamide adenine dinucleotide - reduced => 12-methyl-tridecanoyl-ACP + Nicotinamide adenine dinucleotide  (cytosol)
   Genes: ERR2221274.contigs.RAST.CDS.2919

96. 14-methyl-trans-pentadec-2-enoyl-ACPNAD+ oxidoreductase (A-specific), EC 1.3.1.9
   14-methyl-trans-pentadec-2-enoyl-ACP + proton + Nicotinamide adenine dinucleotide - reduced => 14-methyl-pentadecanoyl-ACP + Nicotinamide adenine dinucleotide  (cytosol)
   Genes: ERR2221274.contigs.RAST.CDS.2919

97. 4-methyl-trans-pent-2-enoyl-ACPNAD+ oxidoreductase (A-specific), EC 1.3.1.9
   4-methyl-trans-pent-2-enoyl-ACP + proton + Nicotinamide adenine dinucleotide - reduced => 4-methyl-pentanoyl-ACP + Nicotinamide adenine dinucleotide  (cytosol)
   Genes: ERR2221274.contigs.RAST.CDS.2919

98. 6-methyl-trans-hept-2-enoyl-ACPNAD+ oxidoreductase (A-specific), EC 1.3.1.9
   6-methyl-trans-hept-2-enoyl-ACP + proton + Nicotinamide adenine dinucleotide - reduced => 6-methyl-heptanoyl-ACP + Nicotinamide adenine dinucleotide  (cytosol)
   Genes: ERR2221274.contigs.RAST.CDS.2919

99. 8-methyl-trans-non-2-enoyl-ACPNAD+ oxidoreductase (A-specific), EC 1.3.1.9
   8-methyl-trans-non-2-enoyl-ACP + proton + Nicotinamide adenine dinucleotide - reduced => 8-methyl-nonanoyl-ACP + Nicotinamide adenine dinucleotide  (cytosol)
   Genes: ERR2221274.contigs.RAST.CDS.2919

100. Fatty-Acid- Coenzyme A Ligase (Tetradecanoate), EC 6.2.1.3
   ATP + Coenzyme A + tetradecanoate (n-C14:0) => AMP + Diphosphate + Tetradecanoyl-CoA (n-C14:0CoA)  (cytosol)
   Genes: ERR2221274.contigs.RAST.CDS.2324 or ERR2221274.contigs.RAST.CDS.552 or ERR2221274.contigs.RAST.CDS.5434 or ERR2221274.contigs.RAST.CDS.2096 or ERR2221274.contigs.RAST.CDS.5225 or ERR2221274.contigs.RAST.CDS.1717

101. C160 Fatty Acid Activation, EC 6.2.1.3
   ATP + Coenzyme A + Hexadecanoate (n-C16:0) => AMP + Palmitoyl-CoA (n-C16:0CoA) + Diphosphate  (cytosol)
   Genes: ERR2221274.contigs.RAST.CDS.5225 or ERR2221274.contigs.RAST.CDS.1717 or ERR2221274.contigs.RAST.CDS.2096 or ERR2221274.contigs.RAST.CDS.5434 or ERR2221274.contigs.RAST.CDS.552 or ERR2221274.contigs.RAST.CDS.2324

102. Fatty-Acid- Coenzyme A Ligase (Hexadecenoate)
   ATP + Coenzyme A + Hexadecenoate (n-C16:1) <=> AMP + Hexadecenoyl-CoA (n-C16:1CoA) + Diphosphate  (cytosol)
   Genes: ERR2221274.contigs.RAST.CDS.5434 or ERR2221274.contigs.RAST.CDS.2096 or ERR2221274.contigs.RAST.CDS.5225 or ERR2221274.contigs.RAST.CDS.1717 or ERR2221274.contigs.RAST.CDS.2324 or ERR2221274.contigs.RAST.CDS.552

103. C180 Fatty Acid Activation, EC 6.2.1.3
   ATP + Coenzyme A + octadecanoate (n-C18:0) => AMP + Diphosphate + Stearoyl-CoA (n-C18:0CoA)  (cytosol)
   Genes: ERR2221274.contigs.RAST.CDS.5225 or ERR2221274.contigs.RAST.CDS.1717 or ERR2221274.contigs.RAST.CDS.5434 or ERR2221274.contigs.RAST.CDS.2096 or ERR2221274.contigs.RAST.CDS.552 or ERR2221274.contigs.RAST.CDS.2324

104. C181 Fatty Acid Activation, EC 6.2.1.3
   ATP + Coenzyme A + octadecenoate (n-C18:1) => AMP + Octadecenoyl-CoA (n-C18:1CoA) + Diphosphate  (cytosol)
   Genes: ERR2221274.contigs.RAST.CDS.2324 or ERR2221274.contigs.RAST.CDS.552 or ERR2221274.contigs.RAST.CDS.5434 or ERR2221274.contigs.RAST.CDS.2096 or ERR2221274.contigs.RAST.CDS.5225 or ERR2221274.contigs.RAST.CDS.1717

105. fatty-acid--CoA ligase (ANTEISO15), EC 6.2.1.3
   ATP + Coenzyme A + Fatty acid (Anteiso-C15:0) <=> fa4coa,Anteiso-C15:0 CoA Anteisopentadecanoyl-CoA + AMP + Diphosphate  (cytosol)
   Genes: ERR2221274.contigs.RAST.CDS.1717 or ERR2221274.contigs.RAST.CDS.5225 or ERR2221274.contigs.RAST.CDS.5434 or ERR2221274.contigs.RAST.CDS.2096 or ERR2221274.contigs.RAST.CDS.552 or ERR2221274.contigs.RAST.CDS.2324

106. fatty-acid--CoA ligase (ANTEISO17), EC 6.2.1.3
   ATP + Coenzyme A + Fatty acid (Anteiso-C17:0) <=> fa12coa,Anteiso-C17:0 CoA Anteisoheptadecanoyl-CoA + AMP + Diphosphate  (cytosol)
   Genes: ERR2221274.contigs.RAST.CDS.5225 or ERR2221274.contigs.RAST.CDS.1717 or ERR2221274.contigs.RAST.CDS.5434 or ERR2221274.contigs.RAST.CDS.2096 or ERR2221274.contigs.RAST.CDS.552 or ERR2221274.contigs.RAST.CDS.2324

107. fatty-acid--CoA ligase (ISO14), EC 6.2.1.3
   ATP + Coenzyme A + Fatty acid (Iso-C14:0) <=> AMP + fa1coa,Iso-C14:0 CoA Isotetradecanoyl-CoA + Diphosphate  (cytosol)
   Genes: ERR2221274.contigs.RAST.CDS.2324 or ERR2221274.contigs.RAST.CDS.552 or ERR2221274.contigs.RAST.CDS.2096 or ERR2221274.contigs.RAST.CDS.5434 or ERR2221274.contigs.RAST.CDS.5225 or ERR2221274.contigs.RAST.CDS.1717

108. fatty-acid--CoA ligase (ISO15), EC 6.2.1.3
   ATP + Coenzyme A + Fatty acid (Iso-C15:0) <=> AMP + fa3coa,Iso-C15:0 CoA Isopentadecanoyl-CoA + Diphosphate  (cytosol)
   Genes: ERR2221274.contigs.RAST.CDS.2324 or ERR2221274.contigs.RAST.CDS.552 or ERR2221274.contigs.RAST.CDS.2096 or ERR2221274.contigs.RAST.CDS.5434 or ERR2221274.contigs.RAST.CDS.5225 or ERR2221274.contigs.RAST.CDS.1717

109. fatty-acid--CoA ligase (ISO16), EC 6.2.1.3
   ATP + Coenzyme A + Fatty acid (iso-C16:0) <=> AMP + fa6coa,Iso-C16:0 CoA Isohexadecanoyl-CoA + Diphosphate  (cytosol)
   Genes: ERR2221274.contigs.RAST.CDS.2096 or ERR2221274.contigs.RAST.CDS.5434 or ERR2221274.contigs.RAST.CDS.5225 or ERR2221274.contigs.RAST.CDS.1717 or ERR2221274.contigs.RAST.CDS.2324 or ERR2221274.contigs.RAST.CDS.552

110. fatty-acid--CoA ligase (ISO17), EC 6.2.1.3
   ATP + Coenzyme A + Fatty acid (Iso-C17:0) <=> AMP + fa11coa, Iso-C17:0 CoA Isoheptadecanoyl-CoA + Diphosphate  (cytosol)
   Genes: ERR2221274.contigs.RAST.CDS.2324 or ERR2221274.contigs.RAST.CDS.552 or ERR2221274.contigs.RAST.CDS.5434 or ERR2221274.contigs.RAST.CDS.2096 or ERR2221274.contigs.RAST.CDS.5225 or ERR2221274.contigs.RAST.CDS.1717

Genes: ERR2221274.contigs.RAST.CDS.555, ERR2221274.contigs.RAST.CDS.3913, ERR2221274.contigs.RAST.CDS.558, ERR2221274.contigs.RAST.CDS.3132, ERR2221274.contigs.RAST.CDS.4349, ERR2221274.contigs.RAST.CDS.4561, ERR2221274.contigs.RAST.CDS.559, ERR2221274.contigs.RAST.CDS.3301, ERR2221274.contigs.RAST.CDS.2919, ERR2221274.contigs.RAST.CDS.2324, ERR2221274.contigs.RAST.CDS.552, ERR2221274.contigs.RAST.CDS.5434, ERR2221274.contigs.RAST.CDS.2096, ERR2221274.contigs.RAST.CDS.5225, ERR2221274.contigs.RAST.CDS.1717